Organism: Eragrostis curvula
Source: MapMan bin assignment (PLAZA 5.0)

Genes assigned to this bin (1):
- EJB05_21294

MapMan bin: RNA biosynthesis > RNA polymerase II-dependent transcription > RNA polymerase-II assembly and nuclear import > nuclear import factor (GPN2/QQT1)
Identifier: 15.3.1.4
Parent bin: RNA biosynthesis > RNA polymerase II-dependent transcription > RNA polymerase-II assembly and nuclear import
